PpGpp biosynthesis in Actinacidiphila yanglinensis

Class: Purine metabolism. Proteins placed by automatic annotation (unreviewed entries).

Sub-pathway: ppGpp from GTP
Step 1 of 2: GTP diphosphokinase (EC 2.7.6.5). Genes: SAMN05216223_109116 (A0A1H6CL69)
  GTP + ATP = guanosine 3'-diphosphate 5'-triphosphate + AMP [RHEA:22088]
